Chromatin organisation > post-translational histone modification > histone lysine methylation > class-I histone methyltransferase activities > PRC2 histone methylation complex > VRN/FIS/EMF core subcomplexes > component MSI1
Musa acuminata, MapMan bin assignment (PLAZA 5.0)

Identifier: 12.3.3.2.1.1.1
Parent bin: Chromatin organisation > post-translational histone modification > histone lysine methylation > class-I histone methyltransferase activities > PRC2 histone methylation complex > VRN/FIS/EMF core subcomplexes

Genes assigned to this bin (2):
- Ma05_g02310
- Ma04_g38210
